Organism: Pannonibacter phragmitetus. Proteins placed by automatic annotation (unreviewed entries).

Sub-pathway: 1-deoxy-D-xylulose 5-phosphate from D-glyceraldehyde 3-phosphate and pyruvate
Step 1 of 1: 1-deoxy-D-xylulose-5-phosphate synthase (EC 2.2.1.7). Genes: dxs (APZ00_00615, A0A0U2WBG5)
  D-glyceraldehyde 3-phosphate + pyruvate + H(+) = 1-deoxy-D-xylulose 5-phosphate + CO2 [RHEA:12605]

Pathway: 1-deoxy-D-xylulose 5-phosphate biosynthesis (metabolic intermediate biosynthesis) in Pannonibacter phragmitetus.
